# Cell cycle organisation > mitosis and meiosis > chromatin condensation > condensin II complex > component CAP-D2B

Organism: Cardamine hirsuta
Source: MapMan bin assignment (PLAZA 5.0)

Genes assigned to this bin (1):
- CARHR290420

Identifier: 13.3.1.3.1
Parent bin: Cell cycle organisation > mitosis and meiosis > chromatin condensation > condensin II complex
